Flavobacterium_frigidarium_A4_bc51_testmultiplegenomes (TheMEMOLab/SalmonMicrobialGenomeAtlas_SMGA): Purine synthesis
Organism: Flavobacterium frigidarium
13 reactions and 11 genes.

1. adenylsuccinate lyase, EC 4.3.2.2
   N6-(1,2-Dicarboxyethyl)-AMP <-> AMP + Fumarate  (cytosol)
   Genes: Flavobacterium_frigidarium_A4_bc51__testmultiplegenomes.RAST.CDS.3266 or Flavobacterium_frigidarium_A4_bc51__testmultiplegenomes.RAST.CDS.3266

2. adenylosuccinate lyase, EC 4.3.2.2
   (S)-2-[5-Amino-1-(5-phospho-D-ribosyl)imidazole-4-carboxamido]succinate <-> 5-Amino-1-(5-Phospho-D-ribosyl)imidazole-4-carboxamide + Fumarate  (cytosol)
   Genes: Flavobacterium_frigidarium_A4_bc51__testmultiplegenomes.RAST.CDS.3266

3. Phosphoribosylaminoimidazolecarboxamide Formyltransferase, EC 2.1.2.3
   10-Formyltetrahydrofolate + 5-Amino-1-(5-Phospho-D-ribosyl)imidazole-4-carboxamide <-> 5-Formamido-1-(5-phospho-D-ribosyl)imidazole-4-carboxamide + 5,6,7,8-Tetrahydrofolate  (cytosol)
   Genes: Flavobacterium_frigidarium_A4_bc51__testmultiplegenomes.RAST.CDS.1957

4. IMP Cyclohydrolase, EC 2.1.2.3, 3.5.4.10
   H2O + IMP <-> 5-Formamido-1-(5-phospho-D-ribosyl)imidazole-4-carboxamide  (cytosol)
   Genes: Flavobacterium_frigidarium_A4_bc51__testmultiplegenomes.RAST.CDS.1957

5. 1-(5-Phosphoribosyl)-5-amino-4-imidazolecarboxamide:pyrophosphate phosphoribosyltransferase
   5-Amino-4-imidazolecarboxyamide + 5-Phospho-alpha-D-ribose 1-diphosphate -> 5-Amino-1-(5-Phospho-D-ribosyl)imidazole-4-carboxamide + H+ + Diphosphate  (cytosol)
   Genes: Flavobacterium_frigidarium_A4_bc51__testmultiplegenomes.RAST.CDS.390

6. phosphoribosylaminoimidazole carboxylase (mutase rxn), EC 5.4.99.18
   5-amino-1-(5-phospho-D-ribosyl)imidazole-4-carboxylate <-> 5-phosphoribosyl-5-carboxyaminoimidazole  (cytosol)
   Genes: Flavobacterium_frigidarium_A4_bc51__testmultiplegenomes.RAST.CDS.1848

7. Glutamine Phosphoribosyldiphosphate Amidotransferase, EC 2.4.2.14
   L-glutamine + H2O + 5-Phospho-alpha-D-ribose 1-diphosphate -> L-glutamate + Diphosphate + 5-Phospho-beta-D-ribosylamine  (cytosol)
   Genes: Flavobacterium_frigidarium_A4_bc51__testmultiplegenomes.RAST.CDS.2560

8. phosphoribosylglycinamide synthetase
   ATP + Glycine + 5-Phospho-beta-D-ribosylamine -> ADP + N1-(5-Phospho-D-ribosyl)glycinamide + H+ + phosphate  (cytosol)
   Genes: Flavobacterium_frigidarium_A4_bc51__testmultiplegenomes.RAST.CDS.2395

9. phosphoribosylglycinamide formyltransferase, irreversible
   10-Formyltetrahydrofolate + N1-(5-Phospho-D-ribosyl)glycinamide -> N2-Formyl-N1-(5-phospho-D-ribosyl)glycinamide + H+ + 5,6,7,8-Tetrahydrofolate  (cytosol)
   Genes: Flavobacterium_frigidarium_A4_bc51__testmultiplegenomes.RAST.CDS.2557

10. Phosphoribosylformylglycinamidine Synthase, EC 6.3.5.3
   ATP + N2-Formyl-N1-(5-phospho-D-ribosyl)glycinamide + L-glutamine + H2O -> ADP + 2-(Formamido)-N1-(5-phospho-D-ribosyl)acetamidine + L-glutamate + H+ + phosphate  (cytosol)
   Genes: Flavobacterium_frigidarium_A4_bc51__testmultiplegenomes.RAST.CDS.1377 and Flavobacterium_frigidarium_A4_bc51__testmultiplegenomes.RAST.CDS.1377

11. phosphoribosylaminoimidazole synthase, EC 6.3.3.1
   ATP + 2-(Formamido)-N1-(5-phospho-D-ribosyl)acetamidine -> ADP + 5-amino-1-(5-phospho-D-ribosyl)imidazole + 2 H+ + phosphate  (cytosol)
   Genes: Flavobacterium_frigidarium_A4_bc51__testmultiplegenomes.RAST.CDS.1486

12. phosphoribosylaminoimidazole carboxylase, EC 6.3.4.18
   5-amino-1-(5-phospho-D-ribosyl)imidazole + ATP + Bicarbonate -> 5-phosphoribosyl-5-carboxyaminoimidazole + ADP + H+ + phosphate  (cytosol)
   Genes: Flavobacterium_frigidarium_A4_bc51__testmultiplegenomes.RAST.CDS.1847

13. phosphoribosylaminoimidazolesuccinocarboxamide synthase, EC 6.3.2.6
   5-amino-1-(5-phospho-D-ribosyl)imidazole-4-carboxylate + L-aspartate + ATP -> (S)-2-[5-Amino-1-(5-phospho-D-ribosyl)imidazole-4-carboxamido]succinate + ADP + H+ + phosphate  (cytosol)
   Genes: Flavobacterium_frigidarium_A4_bc51__testmultiplegenomes.RAST.CDS.2097